nsp1 from SARS-CoV-2 inhibits translation initiation in the host cell
Rattus norvegicus pathway, WikiPathways WP5027
This pathway was inferred from Homo sapiens pathway WP5027.gpml (WP5027_r136185) with a 97.0% conversion rate.
Classified as: severe acute respiratory syndrome; translation initiation pathway; viral infectious disease; COVID-19

The pathway depicted how nsp1 from SARS-CoV 2 may inhibit translation in the host cell (Yuan S et al 2020, PubMed 33188728). nsp1 protein competes with the EIF3J subunit of the EIF3s complex for binding to the 40S ribosomal subunit. The resulted 43S pre-initiation complex can no longer load the mRNA from the host cell for starting translation.

Steps of the pathway (the order is not curated; it follows the arrows of the diagram):
1. Eukaryotic translation initiation factor 3 complex:Eif3b:Eif3h:Eif3i (Dcdc2b):Eif3g:Eif3d:Eif3j:EIF3E (Eif3el1):Eif3c:Eif3a:Eif3f complex binds 40S cytosolic small ribosomal subunit
2. 40S cytosolic small ribosomal subunit is converted to Eukaryotic translation initiation factor 3 complex:Eif3b:Eif3h:Eif3i (Dcdc2b):Eif3g:Eif3d:Eif3j:EIF3E (Eif3el1):Eif3c:Eif3a:Eif3f:40S cytosolic small ribosomal subunit:EIF5:Eif1a:EIF1 (LOC100359700) complex
3. Eukaryotic translation initiation factor 3 complex:Eif3b:Eif3h:Eif3i (Dcdc2b):Eif3g:Eif3d:Eif3j:EIF3E (Eif3el1):Eif3c:Eif3a:Eif3f:40S cytosolic small ribosomal subunit:EIF5:Eif1a:EIF1 (LOC100359700) complex is converted to 43S Pre-initiation Complex:Eukaryotic translation initiation factor 3 complex:Eif3b:Eif3h:Eif3i (Dcdc2b):Eif3g:Eif3d:Eif3j:EIF3E (Eif3el1):Eif3c:Eif3a:Eif3f:40S cytosolic small ribosomal subunit:EIF5:Eif1a:EIF1 (LOC100359700):Ternary complex:met-tRNAi:Eif2s2:Eif2s3x:Eif2s1 complex
4. 43S Pre-initiation Complex:Eukaryotic translation initiation factor 3 complex:Eif3b:Eif3h:Eif3i (Dcdc2b):Eif3g:Eif3d:Eif3j:EIF3E (Eif3el1):Eif3c:Eif3a:Eif3f:40S cytosolic small ribosomal subunit:EIF5:Eif1a:EIF1 (LOC100359700):Ternary complex:met-tRNAi:Eif2s2:Eif2s3x:Eif2s1 complex leads to Load mRNA and start translation (dashed line)
5. Eif1a binds 40S cytosolic small ribosomal subunit
6. EIF5 binds 40S cytosolic small ribosomal subunit
7. EIF1 (LOC100359700) binds 40S cytosolic small ribosomal subunit
8. nsp1 inhibits Eif3j
9. Ternary complex:met-tRNAi:Eif2s2:Eif2s3x:Eif2s1 complex binds Eukaryotic translation initiation factor 3 complex:Eif3b:Eif3h:Eif3i (Dcdc2b):Eif3g:Eif3d:Eif3j:EIF3E (Eif3el1):Eif3c:Eif3a:Eif3f:40S cytosolic small ribosomal subunit:EIF5:Eif1a:EIF1 (LOC100359700) complex

Gene products (16): Eif3b, Eif3h, Dcdc2b, Eif3g, Eif3d, Eif3j, Eif3el1, Eif3c, Eif3a, Eif3f, Eif2s2, Eif2s3, EIF5, Eif2s1, Eif1a, LOC100359700

Small molecules: met-tRNAi (CHEBI:13145)

Notes on components:
- nsp1: wikidata Q90038952
- Eif1a: Also known as EIF1AX
References:
- Yuan S et al. (2020) Nonstructural Protein 1 of SARS-CoV-2 Is a Potent Pathogenicity Factor Redirecting Host Protein Synthesis Machinery toward Viral RNA. Mol Cell. PMID 33188728